Organism: Shewanella oneidensis MR-1
Source: SONE211586Cyc 22.5 (computationally predicted pathway/genome database)

Reaction steps:
1. UDP-N-acetyl-α-D-glucosamine + a (3R)-3-hydroxytetradecanoyl-[acp] => UDP-3-O-[(3R)-3-hydroxymyristoyl]-N-acetyl-α-D-glucosamine + a soluble [acyl-carrier protein] (EC 2.3.1.129)
   enzyme: acyl-[acyl-carrier-protein]--UDP-N- acetylglucosamine O-acyltransferase, encoded by lpxA (SO_1641); located in cytosol
2. UDP-3-O-[(3R)-3-hydroxymyristoyl]-N-acetyl-α-D-glucosamine + H2O => UDP-3-O-(3-hydroxymyristoyl)-α-D-glucosamine + acetate (EC 3.5.1.108)
   enzyme: UDP-3-0-acyl N-acetylglucosamine deacetylase LpxC, encoded by lpxC (SO_4214); located in cytosol
3. a (3R)-3-hydroxytetradecanoyl-[acp] + UDP-3-O-(3-hydroxymyristoyl)-α-D-glucosamine => UDP-2-N,3-O-bis[(3R)-3-hydroxytetradecanoyl]-α-D-glucosamine + a soluble [acyl-carrier protein] + H+ (EC 2.3.1.191)
   enzyme: UDP-3-O-(3-hydroxymyristoyl) glucosamine n-acyltransferase LpxD, encoded by lpxD (SO_1639); located in cytosol
4. H2O + UDP-2-N,3-O-bis[(3R)-3-hydroxytetradecanoyl]-α-D-glucosamine => 2 H+ + lipid X + UMP (EC 3.6.1.54)
   enzyme: UDP-23-diacylglucosamine hydrolase LpxH, encoded by lpxH (SO_1789); located in cytosol
5. lipid X + UDP-2-N,3-O-bis[(3R)-3-hydroxytetradecanoyl]-α-D-glucosamine => H+ + lipid A disaccharide + UDP (EC 2.4.1.182)
   enzyme: lipid A disaccharide synthase LpxB, encoded by lpxB (SO_1642); located in cytosol
6. lipid A disaccharide + ATP => H+ + lipid IVA + ADP (EC 2.7.1.130)
   enzyme: tetraacyldisaccharide 4'-kinase LpxK, encoded by lpxK (SO_2801)

Genes (6): lpxA, lpxC, lpxD, lpxH, lpxB, lpxK

The pathway described above is: lipid IVA biosynthesis

Identifier: NAGLIPASYN-PWY
Synonyms: lipid-A-precursor biosynthesis
Pathway class: Fatty Acid and Lipid Biosynthesis; Lipopolysaccharide Biosynthesis
Linked pathways: a (3R)-3-hydroxytetradecanoyl-[acp] -> palmitate biosynthesis II (bacteria and plants); UDP-N-acetyl-α-D-glucosamine -> UDP-N-acetyl-D-glucosamine biosynthesis I
Evidence: computational
